EMBL GEMs Pantoea alhagi LTYR 11Z: Lipopolysaccharide Biosynthesis / Recycling
Organism: Pantoea alhagi LTYR 11Z
51 reactions and 38 genes.
The model file names no subsystems; reactions are grouped by the subsystem or pathway that their identifiers have in BiGG, VMH, KEGG or MetaCyc, so a group may be only a fragment of its pathway.

1. Enterobacterial common antigen transferase (flippase, cytoplasm to periplasm)
   Undecaprenyl-diphospho N-acetylglucosamine-N-acetylmannosaminuronate-N-acetamido-4,6-dideoxy-D-galactose [cytosol] → Undecaprenyl-diphospho N-acetylglucosamine-N-acetylmannosaminuronate-N-acetamido-4,6-dideoxy-D-galactose [periplasm]
   Genes: WP_085069445.1

2. Enterobacterial common antigen polymerase (periplasm)
   2 Undecaprenyl-diphospho N-acetylglucosamine-N-acetylmannosaminuronate-N-acetamido-4,6-dideoxy-D-galactose → (enterobacterial common antigen)x2 undecaprenyl-diphosphate + H+ + Undecaprenyl diphosphate  (periplasm)
   Genes: WP_085069438.1 and WP_085069448.1

3. Enterobacterial common antigen polymerase (periplasm)
   (enterobacterial common antigen)x2 undecaprenyl-diphosphate + Undecaprenyl-diphospho N-acetylglucosamine-N-acetylmannosaminuronate-N-acetamido-4,6-dideoxy-D-galactose → (enterobacterial common antigen)x3 undecaprenyl-diphosphate + H+ + Undecaprenyl diphosphate  (periplasm)
   Genes: WP_085069438.1 and WP_085069448.1

4. Enterobacterial common antigen polymerase (periplasm)
   (enterobacterial common antigen)x3 undecaprenyl-diphosphate + Undecaprenyl-diphospho N-acetylglucosamine-N-acetylmannosaminuronate-N-acetamido-4,6-dideoxy-D-galactose → (enterobacterial common antigen)x4 undecaprenyl-diphosphate + H+ + Undecaprenyl diphosphate  (periplasm)
   Genes: WP_085069438.1 and WP_085069448.1

5. Enterobacterial common antigen (x4) O-antigen ligase (periplasm)
   Core oligosaccharide lipid A + (enterobacterial common antigen)x4 undecaprenyl-diphosphate → (enterobacterial common antigen)x4 core oligosaccharide lipid A + H+ + Undecaprenyl diphosphate  (periplasm)

6. Enterobacterial common antigen (x4) core oligosaccharide lipid A transport via ABC system (periplasm to extracellular)
   ATP [cytosol] + H2O [cytosol] + (enterobacterial common antigen)x4 core oligosaccharide lipid A [periplasm] → ADP [cytosol] + H+ [cytosol] + Phosphate [cytosol] + (enterobacterial common antigen)x4 core oligosaccharide lipid A [extracellular space]
   Genes: WP_085068236.1 and WP_085068238.1 and WP_085068328.1 and WP_085068330.1 and WP_085068332.1

7. Lipid A core kinase (periplasm)
   Core oligosaccharide lipid A + Undecaprenyl diphosphate → Core oligosaccharide lipid A diphosphate + Undecaprenyl phosphate  (periplasm)
   Genes: WP_085071086.1

8. Core oligosaccharide lipid A diphosphate transport via ABC system (periplasm to extracellular)
   ATP [cytosol] + H2O [cytosol] + Core oligosaccharide lipid A diphosphate [periplasm] → ADP [cytosol] + H+ [cytosol] + Phosphate [cytosol] + Core oligosaccharide lipid A diphosphate [extracellular space]
   Genes: WP_085068236.1 and WP_085068238.1 and WP_085068328.1 and WP_085068330.1 and WP_085068332.1

9. Undecaprenyl phosphate transport (cytoplasm to periplasm)
   Undecaprenyl phosphate [periplasm] → Undecaprenyl phosphate [cytosol]

10. KDO(2)-lipid IV A transport via ABC system (periplasm to extracellular)
   ATP [cytosol] + H2O [cytosol] + KDO(2)-lipid IV(A) [periplasm] → ADP [cytosol] + H+ [cytosol] + Phosphate [cytosol] + KDO(2)-lipid IV(A) [extracellular space]
   Genes: WP_085068236.1 and WP_085068238.1 and WP_085068328.1 and WP_085068330.1 and WP_085068332.1

11. 3-deoxy -D-manno-octulosonic -acid 8-phosphate synthase, EC 2.5.1.55
   D-Arabinose 5-phosphate + H2O + Phosphoenolpyruvate → 3-Deoxy-D-manno-octulosonate 8-phosphate + Phosphate  (cytosol)
   Genes: WP_085072369.1

12. 3-deoxy-manno-octulosonate-8-phosphatase, EC 3.1.3.45
   H2O + 3-Deoxy-D-manno-octulosonate 8-phosphate → 3-Deoxy-D-manno-2-octulosonate + Phosphate  (cytosol)
   Genes: WP_085068325.1

13. 3-deoxy-manno-octulosonate cytidylyltransferase, EC 2.7.7.38
   CTP + 3-Deoxy-D-manno-2-octulosonate → CMP-3-deoxy-D-manno-octulosonate + Diphosphate  (cytosol)
   Genes: WP_085067413.1

14. 3-deoxy-D-manno-octulosonic acid transferase, EC 2.4.99.12
   CMP-3-deoxy-D-manno-octulosonate + 2,3,2'3'-Tetrakis(beta-hydroxymyristoyl)-D-glucosaminyl-1,6-beta-D-glucosamine 1,4'-bisphosphate → CMP + H+ + KDO-lipid IV(A)  (cytosol)
   Genes: WP_085069294.1

15. 3-deoxy-D-manno-octulosonic acid transferase, EC 2.4.99.13
   CMP-3-deoxy-D-manno-octulosonate + KDO-lipid IV(A) → CMP + H+ + KDO(2)-lipid IV(A)  (cytosol)
   Genes: WP_085069294.1

16. Endotoxin Synthesis (lauroyl transferase), EC 2.3.1.241
   Dodecanoyl-ACP (n-C12:0ACP) + KDO(2)-lipid IV(A) → Acyl carrier protein + KDO(2)-lipid IV(A) with laurate  (cytosol)
   Genes: WP_085072141.1

17. UDP-N-acetylglucosamine acyltransferase, EC 2.3.1.129
   (R)-3-Hydroxytetradecanoyl-[acyl-carrier protein] + UDP-N-acetyl-D-glucosamine ⇌ Acyl carrier protein + UDP-3-O-(3-hydroxytetradecanoyl)-N-acetylglucosamine  (cytosol)
   Genes: WP_085067910.1 or (WP_085067910.1 and WP_085072106.1)

18. UDP-3-O-acetylglucosamine deacetylase, EC 3.5.1.108
   H2O + UDP-3-O-(3-hydroxytetradecanoyl)-N-acetylglucosamine → Acetate + UDP-3-O-(3-hydroxytetradecanoyl)-D-glucosamine  (cytosol)
   Genes: WP_085072222.1

19. UDP-3-O-(3-hydroxymyristoyl)glucosamine acyltransferase, EC 2.3.1.191
   (R)-3-Hydroxytetradecanoyl-[acyl-carrier protein] + UDP-3-O-(3-hydroxytetradecanoyl)-D-glucosamine → Acyl carrier protein + H+ + UDP-2,3-bis(3-hydroxytetradecanoyl)glucosamine  (cytosol)
   Genes: WP_085067911.1

20. Lipid A disaccaride synthase, EC 2.4.1.182
   2,3-Bis(3-hydroxytetradecanoyl)-beta-D-glucosaminyl 1-phosphate + UDP-2,3-bis(3-hydroxytetradecanoyl)glucosamine → H+ + Lipid A Disaccharide + UDP  (cytosol)
   Genes: WP_085067909.1

21. Tetraacyldisaccharide 4'kinase, EC 2.7.1.130
   ATP + Lipid A Disaccharide → ADP + H+ + 2,3,2'3'-Tetrakis(beta-hydroxymyristoyl)-D-glucosaminyl-1,6-beta-D-glucosamine 1,4'-bisphosphate  (cytosol)
   Genes: WP_085067415.1

22. UDP-sugar hydrolase, EC 3.6.1.54
   H2O + UDP-2,3-bis(3-hydroxytetradecanoyl)glucosamine → 2 H+ + 2,3-Bis(3-hydroxytetradecanoyl)-beta-D-glucosaminyl 1-phosphate + UMP  (cytosol)
   Genes: WP_085067663.1 or WP_085072209.1

23. Endotoxin Synthesis (myristoyl transferase), EC 2.3.1.243
   KDO(2)-lipid IV(A) with laurate + Myristoyl-ACP (n-C14:0ACP) → Acyl carrier protein + KDO(2)-lipid (A)  (cytosol)
   Genes: WP_085071461.1

24. Heptosyltransferase I (LPS core synthesis), EC 2.4
   ADP-L-glycero-D-manno-heptose + KDO(2)-lipid (A) → ADP + H+ + Heptosyl-kdo2-lipidA  (cytosol)
   Genes: WP_085069312.1

25. Heptosyltransferase II (LPS core synthesis), EC 2
   ADP-L-glycero-D-manno-heptose + Heptosyl-kdo2-lipidA → ADP + H+ + Heptosyl-heptosyl-kdo2-lipidA  (cytosol)
   Genes: WP_085069314.1

26. LPS heptose kinase I (LPS core synthesis)
   ATP + Heptosyl-heptosyl-kdo2-lipidA → ADP + H+ + Phospho-heptosyl-heptosyl-kdo2-lipidA  (cytosol)

27. Heptosyltransferase III (LPS core synthesis)
   ADP-L-glycero-D-manno-heptose + Phospho-heptosyl-heptosyl-kdo2-lipidA → ADP + H+ + Heptosyl-phospho-heptosyl-heptosyl-kdo2-lipidA  (cytosol)
   Genes: WP_085069298.1

28. LPS heptose kinase II (LPS core synthesis)
   ATP + Heptosyl-phospho-heptosyl-heptosyl-kdo2-lipidA → ADP + H+ + Phospho-heptosyl-phospho-heptosyl-heptosyl-kdo2-lipidA  (cytosol)

29. 3-deoxy-D-manno-octulosonic acid transferase III (LPS core biosynthesis)
   CMP-3-deoxy-D-manno-octulosonate + Phospho-heptosyl-phospho-heptosyl-heptosyl-kdo2-lipidA → CMP + H+ + Kdo-phospho-heptosyl-phospho-heptosyl-heptosyl-kdo2-lipidA  (cytosol)
   Genes: WP_085069310.1

30. Rhamnosyltransferase I (LPS core biosynthesis)
   DTDP-L-rhamnose + Kdo-phospho-heptosyl-phospho-heptosyl-heptosyl-kdo2-lipidA → DTDP + H+ + Inner core oligosaccharide lipid A (E coli)  (cytosol)

31. Glucosyltransferase I (LPS core synthesis)
   Inner core oligosaccharide lipid A (E coli) + UDPglucose → Glucosyl-inner core oligosaccharide lipid A + H+ + UDP  (cytosol)
   Genes: WP_085069296.1

32. Galactosyltransferase I (LPS core synthesis)
   Glucosyl-inner core oligosaccharide lipid A + UDPglucose → Galactosyl-glucosyl-inner core oligosaccharide lipid A + H+ + UDP  (cytosol)

33. Glucosyltransferase II (LPS core synthesis)
   Galactosyl-glucosyl-inner core oligosaccharide lipid A + UDPglucose → Glucosyl-galactosyl-glucosyl-inner core oligosaccharide lipid A + H+ + UDP  (cytosol)

34. Glucosyltransferase III (LPS core synthesis)
   Glucosyl-galactosyl-glucosyl-inner core oligosaccharide lipid A + UDPglucose → Glucosyl-glucosyl-galactosyl-glucosyl-inner core oligosaccharide lipid A + H+ + UDP  (cytosol)

35. Heptosyltransferase IV (LPS core synthesis), EC 2.4.1.56
   ADP-L-glycero-D-manno-heptose + Glucosyl-glucosyl-galactosyl-glucosyl-inner core oligosaccharide lipid A → ADP + Core oligosaccharide lipid A + H+  (cytosol)

36. Core oligosaccharide lipid A transport via ABC system (periplasm)
   ATP [cytosol] + Core oligosaccharide lipid A [cytosol] + H2O [cytosol] → ADP [cytosol] + H+ [cytosol] + Phosphate [cytosol] + Core oligosaccharide lipid A [periplasm]
   Genes: WP_085067416.1

37. Core oligosaccharide lipid A transport via ABC system (periplasm to extracellular)
   ATP [cytosol] + H2O [cytosol] + Core oligosaccharide lipid A [periplasm] → ADP [cytosol] + H+ [cytosol] + Phosphate [cytosol] + Core oligosaccharide lipid A [extracellular space]
   Genes: WP_085068236.1 and WP_085068238.1 and WP_085068328.1 and WP_085068330.1 and WP_085068332.1

38. Lipid A transport via ABC system (periplasm)
   ATP [cytosol] + H2O [cytosol] + KDO(2)-lipid (A) [cytosol] → ADP [cytosol] + H+ [cytosol] + Phosphate [cytosol] + KDO(2)-lipid (A) [periplasm]
   Genes: WP_085067416.1 or WP_085067702.1

39. Lipid A transport via ABC system (periplasm to extracellular)
   ATP [cytosol] + H2O [cytosol] + KDO(2)-lipid (A) [periplasm] → ADP [cytosol] + H+ [cytosol] + Phosphate [cytosol] + KDO(2)-lipid (A) [extracellular space]
   Genes: WP_085068236.1 and WP_085068238.1 and WP_085068328.1 and WP_085068330.1 and WP_085068332.1

40. Phosphoethanolamine transferase (c-C16:1)
   KDO(2)-lipid (A) + Phosphatidylethanolamine (dihexadec-9enoyl, n-C16:1) → 1,2-Diacyl-sn-glycerol (dihexadec-9-enoyl, n-C16:1) + Phosphoethanolamine KDO(2)-lipid (A)  (periplasm)
   Genes: WP_085068903.1

41. Phosphoethanolamine lipid A transport via ABC system (periplasm to extracellular)
   ATP [cytosol] + H2O [cytosol] + Phosphoethanolamine KDO(2)-lipid (A) [periplasm] → ADP [cytosol] + H+ [cytosol] + Phosphate [cytosol] + Phosphoethanolamine KDO(2)-lipid (A) [extracellular space]
   Genes: WP_085068236.1 and WP_085068238.1 and WP_085068328.1 and WP_085068330.1 and WP_085068332.1

42. Phosphoethanolamine transferase (c-C16:1)
   KDO(2)-lipid (A) + Phosphatidylethanolamine (dioctadec-11-enoyl, n-C18:1) → 1,2-Diacyl-sn-glycerol (dioctadec-11-enoyl, n-C18:1) + Phosphoethanolamine KDO(2)-lipid (A)  (periplasm)
   Genes: WP_085068903.1

43. Endotoxin Synthesis (palmitoleoyl ACP)
   Cis-hexadec-9-enoyl-[acyl-carrier protein] (n-C16:1) + KDO(2)-lipid IV(A) → Acyl carrier protein + KDO(2)-lipid IV(A) with palmitoleoyl  (cytosol)

44. Endotoxin Synthesis (myristoyl transferase)
   KDO(2)-lipid IV(A) with palmitoleoyl + Myristoyl-ACP (n-C14:0ACP) → Acyl carrier protein + Cold adapted KDO(2)-lipid (A)  (cytosol)
   Genes: WP_085071461.1

45. Lipid (cold) A transport via ABC system (periplasm)
   ATP [cytosol] + H2O [cytosol] + Cold adapted KDO(2)-lipid (A) [cytosol] → ADP [cytosol] + H+ [cytosol] + Phosphate [cytosol] + Cold adapted KDO(2)-lipid (A) [periplasm]
   Genes: WP_085067416.1

46. Cold lipid A transport via ABC system (periplasm to extracellular)
   ATP [cytosol] + H2O [cytosol] + Cold adapted KDO(2)-lipid (A) [periplasm] → ADP [cytosol] + H+ [cytosol] + Phosphate [cytosol] + Cold adapted KDO(2)-lipid (A) [extracellular space]
   Genes: WP_085068236.1 and WP_085068238.1 and WP_085068328.1 and WP_085068330.1 and WP_085068332.1

47. Sedoheptulose 7-phosphate isomerase, EC 5.3.1.28
   Sedoheptulose 7-phosphate → D-Glycero-D-manno-heptose 7-phosphate  (cytosol)
   Genes: WP_085067848.1 or WP_085069938.1 or WP_085070670.1

48. D-glycero-D-manno-heptose 7-phosphate kinase
   ATP + D-Glycero-D-manno-heptose 7-phosphate → ADP + D-Glycero-D-manno-heptose 1,7-bisphosphate + H+  (cytosol)
   Genes: WP_085070030.1 or WP_085070038.1

49. D-glycero-D-manno-heptose 1,7-bisphosphate phosphatase
   D-Glycero-D-manno-heptose 1,7-bisphosphate + H2O → D-Glycero-D-manno-heptose 1-phosphate + Phosphate  (cytosol)
   Genes: WP_085067891.1

50. D-glycero-D-manno-hepose 1-phosphate adenyltransferase, EC 2.7.7.70
   ATP + D-Glycero-D-manno-heptose 1-phosphate + H+ → ADP-D-glycero-D-manno-heptose + Diphosphate  (cytosol)
   Genes: WP_085070030.1 or WP_085070038.1

51. ADP-D-glycero-D-manno-heptose epimerase, EC 5.1.3.20
   ADP-D-glycero-D-manno-heptose → ADP-L-glycero-D-manno-heptose  (cytosol)
   Genes: WP_085069316.1

Genes: WP_085069316.1, WP_085068236.1, WP_085068238.1, WP_085068328.1, WP_085068330.1, WP_085068332.1, WP_085067416.1, WP_085071086.1, WP_085069438.1, WP_085069448.1, WP_085069445.1, WP_085072141.1, WP_085071461.1, WP_085069296.1, WP_085070030.1, WP_085070038.1, WP_085067891.1, WP_085069312.1, WP_085069314.1, WP_085069298.1, WP_085067413.1, WP_085068325.1, WP_085072369.1, WP_085067702.1, WP_085067909.1, WP_085069294.1, WP_085069310.1, WP_085068903.1, WP_085067848.1, WP_085069938.1, WP_085070670.1, WP_085067415.1, WP_085067911.1, WP_085067910.1, WP_085072106.1, WP_085072222.1, WP_085067663.1, WP_085072209.1